oxidized GTP and dGTP detoxification

Organism: Cucumis melo
Source: MuskmelonCyc enzyme list, placed on PMN pathways by enzyme name (computationally predicted pathway/genome database)

Reaction steps:
1. GTP + 2 hydroxyl radical => 8-oxo-GTP + H2O (RXN-11409; spontaneous)
2. 8-oxo-GTP + H2O => H+ + 8-oxo-GMP + diphosphate (EC 3.6.1.55; RXN-11397)
   no enzyme is linked to this step in the database
3. dGTP + 2 hydroxyl radical => 8-oxo-dGTP + H2O (RXN-11410; spontaneous)
4. 8-oxo-dGTP + H2O => H+ + 8-oxo-dGMP + diphosphate (EC 3.6.1.55; RXN-11396)
   enzyme: 8-oxo-dGTP diphosphatase, encoded by MELO3C005349.2

Genes (1): MELO3C005349.2

Identifier: PWY-6502
Synonyms: oxidized GTP and dGTP detoxification I; oxidized guanosine triphosphate and deoxyguanosine triphosphate detoxification I; 8-oxo-7,8-dihydro-guanosine-triphosphate and 8-oxo-7,8-dihydro-deoxyguanosine-triphosphate I
Pathway class: Metabolic Clusters; 8-oxo-GTP and 8-oxo-dGTP Detoxification
Evidence in the reference record: experimental

Summary (from the reference record of this pathway):
General background Maintenance of genomic and transcriptomic integrity is a vital goal of all organisms. Cells are often subjected to reactive oxygen species (ROS), such as hydroxyl radical, that can arise from due to oxidative stress, ionizing radiation, and certain aspects of normal cellular metabolism. These ROS can modify nucletide bases and cause problems during DNA replication and RNA transcription. This damage can occur on free nucleotides or in the context of DNA or RNA macromolecules. Organisms have evolved several strategies for trying to combat the damage that can be caused by oxidative stress, including this pathway that is involved in eliminating a source of potentially mutagenic nucleotides before they can be used for DNA replication or mRNA transcription. Oxidation of the free GTP and dGTP can occur spontaneously in cells when a hydroxyl radical attacks the C8 position of the purine base guanine [PMID 16863995]. If the 8-oxo-7,8-dihydro-2'-dGTP is incorporated into DNA, it can mispair with a C or an A and lead to G:C ->T:A or A:T -> C:G transversions respectively, although the A:T to C:G transversion seems to be more common in vivo ([PMID 1309939]). Similarly, an 8-oxo-7,8-dihydro-2'-GTP can be incorrectly incorporated opposite an adenosine residue during RNA transcription [PMID 17804481]. To prevent these errors, a Nudix hydrolase acts to remove a pyrophophate group from the oxidized nucelotides, thus, rendering them incompetent for incorporation into DNA or RNA. It is important to note that there is evidence from humans that 8-oxo-7,8-dihydro-2'-dGMP cannot be re-phosphorylated by the guanylate kinase enzyme [PMID 7819228]. Oxidized (d)GTP appears to be a potentially major source of genetic lesions. Both mutant E.coli and eukaryotes show marked increases in DNA and RNA errors when this pathway is blocked. And the errors caused by the failure of this pathway may be linked to cancer and other DNA-damage related diseases [PMID 1309939, 17804481]. About this pathway The ROS-induced steps shown in this pathway occur spontaneously. The subsequent de-toxification of the damaged free nucleotides is carried out by the members of the Nudix family of hydrolases. MutT from E.coli was the first characterized protein shown to have this protective pyrophosphatase activity [PMID 9311918]. Homologs of this protein have been functionally characterized in species as distantly related as humans [PMID 1332067], the yeast S. cerevisiae [PMID 15475388], and Arabidopsis plants [PMID 15878881, 17804481] suggesting that this is a widely conserved pathway for preventing genomic and transcriptomic errors in the presence of ROS. In humans, 8-oxo-dGMP is further degraded to 8-oxo-deoxyguanosine which can exit through the cell membrane, and end up in the urine where it is used as a diagnostic measurement of oxidative stress [PMID 7819228]. It is unclear what downstream steps are used to remove or recycle 8-oxo-GMP or 8-oxo-dGMP in other organisms.
